A KEGG organism pathway
Organism: Alistipes senegalensis (Prokaryotes > Bacteria > Bacteroidota > Alistipes)
Derived from the reference map by orthology, which does not show that the pathway is active here.
Only part of this genome's gene assignments is listed here.

Reaction sequence 1
(1) Glycine + Lipoylprotein <=> [Protein]-S8-aminomethyldihydrolipoyllysine + CO2 (R03425, EC 1.4.4.2). Catalysed by glycine cleavage system P protein (glycine dehydrogenase): gcvP (NQ519_08720).
(2) [Protein]-S8-aminomethyldihydrolipoyllysine + Tetrahydrofolate <=> Dihydrolipoylprotein + 5,10-Methylenetetrahydrofolate + Ammonia (R04125, EC 2.1.2.10). Catalysed by glycine cleavage system T protein (aminomethyltransferase): gcvT (NQ519_04235).
(3) Dihydrolipoylprotein => Lipoylprotein. Dihydrolipoylprotein + NAD+ <=> Lipoylprotein + NADH + H+ (R03815, EC 1.8.1.4). Catalysed by dihydrolipoyl dehydrogenase: lpdA (NQ519_16115).
(4) From the substrate of step 2: Glycine + Tetrahydrofolate => Ammonia + 5,10-Methylenetetrahydrofolate. Glycine + Tetrahydrofolate + NAD+ <=> 5,10-Methylenetetrahydrofolate + Ammonia + CO2 + NADH + H+ (R01221, EC 1.4.1.27). Catalysed by glycine cleavage system P protein (glycine dehydrogenase): gcvP; dihydrolipoyl dehydrogenase: lpdA; glycine cleavage system T protein (aminomethyltransferase): gcvT; glycine cleavage system H protein: gcvH (NQ519_09260).

Reaction sequence 2 (genes listed for only part of it)
(1) 3-Phospho-D-glycerate <=> 3-Phosphonooxypyruvate. Reaction R01513.
(2) 3-Phosphonooxypyruvate <=> O-Phospho-L-serine. O-Phospho-L-serine + 2-Oxoglutarate <=> 3-Phosphonooxypyruvate + L-Glutamate (R04173, EC 2.6.1.52). Catalysed by phosphoserine aminotransferase: serC (NQ519_16055).
(3) O-Phospho-L-serine => L-Serine. O-Phospho-L-serine + H2O <=> L-Serine + Orthophosphate (R00582, EC 3.1.3.3). Catalysed by phosphoserine phosphatase: serB (NQ519_00230).

Further reactions
L-Homoserine => O-Phospho-L-homoserine. ATP + L-Homoserine <=> ADP + O-Phospho-L-homoserine (R01771, EC 2.7.1.39). Catalysed by homoserine kinase: NQ519_01375.
O-Phospho-L-homoserine => L-Threonine. O-Phospho-L-homoserine + H2O <=> L-Threonine + Orthophosphate (R01466, EC 4.2.3.1). Catalysed by threonine synthase: thrC (NQ519_01370).
L-Serine => L-Tryptophan. L-Serine + Indoleglycerol phosphate <=> L-Tryptophan + D-Glyceraldehyde 3-phosphate + H2O (R02722, EC 4.2.1.20). Catalysed by tryptophan synthase alpha chain: trpA (NQ519_08815); tryptophan synthase beta chain: trpB (NQ519_08785); tryptophan synthase beta chain: NQ519_15075.
2-Phospho-D-glycerate <=> 3-Phospho-D-glycerate (R01518, EC 5.4.2.11, 5.4.2.12). Catalysed by 2,3-bisphosphoglycerate-dependent phosphoglycerate mutase: gpmA (NQ519_15875); 2,3-bisphosphoglycerate-independent phosphoglycerate mutase: gpmI (NQ519_14145).

The pathway described above: Glycine, serine and threonine metabolism - Alistipes senegalensis
KEGG pathway asen00260
Class: Metabolism > Amino acid metabolism

Modules complete in this genome
Glycine cleavage system (M00621)
